5-phospho-alpha-D-ribose 1-diphosphate biosynthesis in Paraburkholderia ribeironis

Class: Metabolic intermediate biosynthesis. Proteins placed by automatic annotation (unreviewed entries).

Sub-pathway: 5-phospho-alpha-D-ribose 1-diphosphate from D-ribose 5-phosphate (route I)
Step 1 of 1: ribose-phosphate diphosphokinase (EC 2.7.6.1). Genes: prs (BN2475_100030, A0A1N7RP60)
  D-ribose 5-phosphate + ATP = 5-phospho-alpha-D-ribose 1-diphosphate + AMP + H(+) [RHEA:15609]

Sub-pathway: 5-phospho-alpha-D-ribose 1-diphosphate from D-ribose 5-phosphate (route II)
Step 3 of 3: ribose 1,5-bisphosphate phosphokinase (EC 2.7.4.23). Genes: phnN (BN2475_30082, A0A1N7RK43)
  alpha-D-ribose 1,5-bisphosphate + ATP = 5-phospho-alpha-D-ribose 1-diphosphate + ADP [RHEA:20109]
